# Protein homeostasis > ubiquitin-proteasome system > ubiquitin-fold protein conjugation > Cullin-based ubiquitylation complexes > CUL4-DDB1 E3 ubiquitin ligase complexes > substrate adaptor activities

Organism: Erigeron canadensis
Source: MapMan bin assignment (PLAZA 5.0)

Protein homeostasis > ubiquitin-proteasome system > ubiquitin-fold protein conjugation > Cullin-based ubiquitylation complexes > CUL4-DDB1 E3 ubiquitin ligase complexes > substrate adaptor activities > substrate adaptor (OZS3) (1):
- ECA248G2561

Protein homeostasis > ubiquitin-proteasome system > ubiquitin-fold protein conjugation > Cullin-based ubiquitylation complexes > CUL4-DDB1 E3 ubiquitin ligase complexes > substrate adaptor activities > substrate adaptor (ABD1) (3):
- ECA233G0500
- ECA234G2527
- ECA246G2521

Protein homeostasis > ubiquitin-proteasome system > ubiquitin-fold protein conjugation > Cullin-based ubiquitylation complexes > CUL4-DDB1 E3 ubiquitin ligase complexes > substrate adaptor activities > substrate adaptor (ASG2) (1):
ECA247G4144

Protein homeostasis > ubiquitin-proteasome system > ubiquitin-fold protein conjugation > Cullin-based ubiquitylation complexes > CUL4-DDB1 E3 ubiquitin ligase complexes > substrate adaptor activities > COP1-SPA substrate adaptor subcomplex (5):
ECA234G0823, ECA234G3468, ECA240G3643, ECA240G3895, ECA246G0543

Identifier: 19.2.2.8.3.4
Parent bin: Protein homeostasis > ubiquitin-proteasome system > ubiquitin-fold protein conjugation > Cullin-based ubiquitylation complexes > CUL4-DDB1 E3 ubiquitin ligase complexes
Child terms with annotated genes: Protein homeostasis > ubiquitin-proteasome system > ubiquitin-fold protein conjugation > Cullin-based ubiquitylation complexes > CUL4-DDB1 E3 ubiquitin ligase complexes > substrate adaptor activities > substrate adaptor (OZS3) (1); Protein homeostasis > ubiquitin-proteasome system > ubiquitin-fold protein conjugation > Cullin-based ubiquitylation complexes > CUL4-DDB1 E3 ubiquitin ligase complexes > substrate adaptor activities > substrate adaptor (ABD1) (3); Protein homeostasis > ubiquitin-proteasome system > ubiquitin-fold protein conjugation > Cullin-based ubiquitylation complexes > CUL4-DDB1 E3 ubiquitin ligase complexes > substrate adaptor activities > substrate adaptor (ASG2) (1); Protein homeostasis > ubiquitin-proteasome system > ubiquitin-fold protein conjugation > Cullin-based ubiquitylation complexes > CUL4-DDB1 E3 ubiquitin ligase complexes > substrate adaptor activities > COP1-SPA substrate adaptor subcomplex (5)
